Organism: Rufibacter ruber. Proteins placed by automatic annotation (unreviewed entries).

Member: D-alanine--D-alanine ligase (EC 6.3.2.4). Genes: ddl (FHS90_002245, A0A839GF47)
  2 D-alanine + ATP = D-alanyl-D-alanine + ADP + phosphate + H(+) [RHEA:11224]
Member: UDP-N-acetylmuramate dehydrogenase (EC 1.3.1.98). Genes: murB (FHS90_001771, A0A839GEZ8)
  UDP-N-acetyl-alpha-D-muramate + NADP(+) = UDP-N-acetyl-3-O-(1-carboxyvinyl)-alpha-D-glucosamine + NADPH + H(+) [RHEA:12248]
Member: glutamate racemase (EC 5.1.1.3). Genes: murI (FHS90_003301, A0A839GXZ4)
  L-glutamate = D-glutamate [RHEA:12813]
Member: UDP-N-acetylmuramoyl-L-alanine--D-glutamate ligase (EC 6.3.2.9). Genes: murD (FHS90_001120, A0A839GN95)
  UDP-N-acetyl-alpha-D-muramoyl-L-alanine + D-glutamate + ATP = UDP-N-acetyl-alpha-D-muramoyl-L-alanyl-D-glutamate + ADP + phosphate + H(+) [RHEA:16429]
Member: UDP-N-acetylglucosamine 1-carboxyvinyltransferase (EC 2.5.1.7). Genes: murA (FHS90_001768, A0A839GQ84)
  phosphoenolpyruvate + UDP-N-acetyl-alpha-D-glucosamine = UDP-N-acetyl-3-O-(1-carboxyvinyl)-alpha-D-glucosamine + phosphate [RHEA:18681]
Member: UDP-N-acetylmuramate--L-alanine ligase (EC 6.3.2.8). Genes: murC (FHS90_001123, A0A839GI75)
  UDP-N-acetyl-alpha-D-muramate + L-alanine + ATP = UDP-N-acetyl-alpha-D-muramoyl-L-alanine + ADP + phosphate + H(+) [RHEA:23372]
Member: UDP-N-acetylmuramoyl-L-alanyl-D-glutamate--2,6-diaminopimelate ligase (EC 6.3.2.13). Genes: murE (FHS90_001117, A0A839GFR9)
  UDP-N-acetyl-alpha-D-muramoyl-L-alanyl-D-glutamate + meso-2,6-diaminopimelate + ATP = UDP-N-acetyl-alpha-D-muramoyl-L-alanyl-gamma-D-glutamyl-meso-2,6-diaminopimelate + ADP + phosphate + H(+) [RHEA:23676]
Member: peptidoglycan glycosyltransferase (EC 2.4.99.28). Genes: mtgA (FHS90_003443, A0A839GLL1)
  [GlcNAc-(1->4)-Mur2Ac(oyl-L-Ala-gamma-D-Glu-L-Lys-D-Ala-D-Ala)](n)-di-trans,octa-cis-undecaprenyl diphosphate + beta-D-GlcNAc-(1->4)-Mur2Ac(oyl-L-Ala-gamma-D-Glu-L-Lys-D-Ala-D-Ala)-di-trans,octa-cis-undecaprenyl diphosphate = [GlcNAc-(1->4)-Mur2Ac(oyl-L-Ala-gamma-D-Glu-L-Lys-D-Ala-D-Ala)](n+1)-di-trans,octa-cis-undecaprenyl diphosphate + di-trans,octa-cis-undecaprenyl diphosphate + H(+) [RHEA:23708]
Member: UDP-N-acetylmuramoyl-tripeptide--D-alanyl-D-alanine ligase (EC 6.3.2.10). Genes: murF (FHS90_003085, A0A839GNG8)
  D-alanyl-D-alanine + UDP-N-acetyl-alpha-D-muramoyl-L-alanyl-gamma-D-glutamyl-meso-2,6-diaminopimelate + ATP = UDP-N-acetyl-alpha-D-muramoyl-L-alanyl-gamma-D-glutamyl-meso-2,6-diaminopimeloyl-D-alanyl-D-alanine + ADP + phosphate + H(+) [RHEA:28374]
Member: phospho-N-acetylmuramoyl-pentapeptide-transferase (EC 2.7.8.13). Genes: mraY (FHS90_001118, A0A839GA71)
  UDP-N-acetyl-alpha-D-muramoyl-L-alanyl-gamma-D-glutamyl-meso-2,6-diaminopimeloyl-D-alanyl-D-alanine + di-trans,octa-cis-undecaprenyl phosphate = di-trans,octa-cis-undecaprenyl diphospho-N-acetyl-alpha-D-muramoyl-L-alanyl-D-glutamyl-meso-2,6-diaminopimeloyl-D-alanyl-D-alanine + UMP [RHEA:28386]
Member: undecaprenyldiphospho-muramoylpentapeptide beta-N-acetylglucosaminyltransferase (EC 2.4.1.227). Genes: murG (FHS90_001122, A0A839GPP7)
  di-trans,octa-cis-undecaprenyl diphospho-N-acetyl-alpha-D-muramoyl-L-alanyl-D-glutamyl-meso-2,6-diaminopimeloyl-D-alanyl-D-alanine + UDP-N-acetyl-alpha-D-glucosamine = di-trans,octa-cis-undecaprenyl diphospho-[N-acetyl-alpha-D-glucosaminyl-(1->4)]-N-acetyl-alpha-D-muramoyl-L-alanyl-D-glutamyl-meso-2,6-diaminopimeloyl-D-alanyl-D-alanine + UDP + H(+) [RHEA:31227]
Other members. Genes: FHS90_003948 (A0A839GMT7), FHS90_002178 (A0A839GPL2)

Pathway: peptidoglycan biosynthesis (cell wall biogenesis) in Rufibacter ruber.
